Menaquinone biosynthesis in Roseovarius lutimaris

Class: Quinol/quinone metabolism. Proteins placed by automatic annotation (unreviewed entries).

Sub-pathway: menaquinol from 1,4-dihydroxy-2-naphthoate
Step 2 of 2: demethylmenaquinone methyltransferase (EC 2.1.1.163); 2-methoxy-6-polyprenyl-1,4-benzoquinol methylase (EC 2.1.1.201). Genes: ubiE (SAMN04487859_11722, A0A1I5ET93)
  a 2-demethylmenaquinol + S-adenosyl-L-methionine = a menaquinol + S-adenosyl-L-homocysteine + H(+) [RHEA:42640]
  a 2-methoxy-6-(all-trans-polyprenyl)benzene-1,4-diol + S-adenosyl-L-methionine = a 5-methoxy-2-methyl-3-(all-trans-polyprenyl)benzene-1,4-diol + S-adenosyl-L-homocysteine + H(+) [RHEA:28286]
